Organism: endosymbiont of Galathealinum brachiosum. Proteins placed by automatic annotation (unreviewed entries).

Member: glutathione gamma-glutamate hydrolase (EC 3.4.19.13); gamma-glutamyltransferase (EC 2.3.2.2). Genes: ggt (DIZ80_11860, A0A370DDG1)
  an S-substituted glutathione + H2O = an S-substituted L-cysteinylglycine + L-glutamate [RHEA:59468]
  glutathione + H2O = L-cysteinylglycine + L-glutamate [RHEA:28807]
  an N-terminal (5-L-glutamyl)-[peptide] + an alpha-amino acid = 5-L-glutamyl amino acid + an N-terminal L-alpha-aminoacyl-[peptide] [RHEA:23904]

Pathway: glutathione metabolism (sulfur metabolism) in endosymbiont of Galathealinum brachiosum.
